A KEGG organism pathway
Organism: Nyctereutes procyonoides (raccoon dog) (Eukaryotes > Animals > Mammals > Carnivora)
Derived from the reference map by orthology, which does not show that the pathway is active here.

[Interactions and regulation (reference wiring, genes placed by orthology)]
- CXCL8 group (CXCL8, CXCL9, CXCL10, CXCL11, CXCL12, CXCL13, CXCL16, CXCL14, CX3CL1, CCL1, CCL5, CCL16, CCL17, CCL19, CCL20, CCL21, CCL22, CCL24, CCL25, CCL26, CCL27, CCL28, 129519109 [CXCL1_2_3], 129520159 [CXCL1_2_3], 129520255 [CXCL1_2_3], 129519499 [CXCL5_6], 129520484 [PPBP], 129501855 [CXCL13], 129508999 [XCL], 129511180 [CCL2], 129509929 [CCL3], 129513937 [CCL3], 129514367 [CCL4], 129514437 [CCL7], 129512635 [CCL8], 129512944 [CCL13], 129516164 [CCL14], 129516173 [CCL15_23], 129494793 [CCL27]) activates CXCR2 group (CXCR2, CXCR3, CXCR5, CXCR6, XCR1, CX3CR1, CCR8, CCR6, CCR9, CCR4, CCR7, CCR2, CCR5, CCR1, CCR3, CCR10, 129522942 [CXCR1], 129495495 [CXCR4], 129513052 [CXCR4], 129514745 [CXCR4]) by binding.
- CXCR2 group activates JAK2/JAK3 and GNAI1/GNAI3/GNAI2.
- CXCR2 group is linked to GNAQ (relation type not given).
- JAK2/JAK3 activates STAT1 group (STAT1, STAT2, STAT3, 129508314 [STAT5B]) by phosphorylation.
- GNAI1/GNAI3/GNAI2 inhibits ADCY2 group (ADCY2, ADCY3, ADCY4, ADCY5, ADCY6, ADCY7, ADCY8, ADCY9, 129515724 [ADCY1], 129516202 [ADCY1]).
- GNAI1/GNAI3/GNAI2 activates LYN group (LYN, HCK, FGR, SRC).
- GNAI1/GNAI3/GNAI2 dissociates from GNB1 group (GNB1, GNB2, GNB3, GNB4, GNB5, GNG2, GNG3, GNG4, GNG5, GNG7, GNG8, GNG10, GNG11, GNG12, GNG14, GNG13, GNGT1, GNGT2, 129520847 [GNG5]).
- ADCY2 group activates PRKACB/PRKACA via 3',5'-Cyclic AMP.
- GNB1 group activates PREX1, PIK3CD group (PIK3CD, PIK3CA, PIK3CB, PIK3R1, PIK3R3, PIK3R2) and PLCB1 group (PLCB1, PLCB4, PLCB3, PLCB2, PLCG1, PLCG2).
- PIK3CD group indirectly activates HRAS/KRAS/NRAS and PRKCZ.
- PIK3CD group activates AKT1 group (AKT1, AKT2, AKT3, 129514778 [AKT], 129517633 [AKT]) and PREX1 via Phosphatidylinositol-3,4,5-trisphosphate.
- PIK3CD group activates ITK.
- PIK3CD group activates PTK2 by phosphorylation.
- PRKCZ activates MAPK1/MAPK3/129502349 [ERK].
- HRAS/KRAS/NRAS activates RAF1/BRAF.
- RAF1/BRAF activates MAP2K1 by phosphorylation.
- MAP2K1 activates MAPK1/MAPK3/129502349 [ERK] by phosphorylation.
- PREX1 activates RAC1/RAC2/RAC3.
- RAC1/RAC2/RAC3 indirectly activates PAK1.
- AKT1 group acts indirectly on CHUK/IKBKB/IKBKG (phosphorylation).
- AKT1 group inhibits GSK3A/GSK3B and FOXO3 by phosphorylation.
- CHUK/IKBKB/IKBKG phosphorylates NFKBIA/NFKBIB.
- NFKBIA/NFKBIB dissociates from NFKB1/RELA.
- ITK activates VAV2/VAV3/VAV1.
- VAV2/VAV3/VAV1 activates RAC1/RAC2/RAC3 and RHOA.
- VAV2/VAV3/VAV1 indirectly activates CDC42/129520729 [CDC42].
- CDC42/129520729 [CDC42] activates PAK1, WAS and the complex of PARD3 + PRKCZ + TIAM1.
- RHOA activates ROCK1/ROCK2.
- PTK2 activates PXN by phosphorylation.
- PTK2 binds BCAR1.
- BCAR1 binds CRKL/CRK.
- PLCB1 group activates D-myo-Inositol 1,4,5-trisphosphate.
- PLCB1 group activates PRKCB/PRKCD via Diacylglycerol.
- PRKCB/PRKCD indirectly activates NCF1 and PTK2B.
- PTK2B activates the complex of PTK2 + CRKL/CRK + BCAR1 + PXN.
- LYN group activates SHC1 group (SHC1, SHC2, SHC3, SHC4) and ITK.
- LYN group activates PIK3CD group, the complex of DOCK2 + ELMO1, PTK2B and PTK2 by phosphorylation.
- LYN group is linked to PIK3CG/PIK3R6/PIK3R5 (relation type not given).
- SHC1 group binds GRB2.
- GRB2 binds SOS2/SOS1.
- SOS2/SOS1 indirectly activates HRAS/KRAS/NRAS.
- PIK3CG/PIK3R6/PIK3R5 is linked to Phosphatidylinositol-3,4,5-trisphosphate (relation type not given).
- PIK3CG/PIK3R6/PIK3R5 is linked to ITK, PTK2, HRAS/KRAS/NRAS and PRKCZ (relation type not given).
- The complex of DOCK2 + ELMO1 activates RAC1/RAC2/RAC3.
- PTK2B binds PXN and CRKL/CRK.
- GNAQ is linked to PLCB1 group (relation type not given).
- GRK7 group (GRK7, GRK1, GRK2, GRK3, GRK6, GRK4, GRK5) phosphorylates CXCR2 group.
- TIAM1 activates RAC1/RAC2/RAC3.
- ARRB2/ARRB1 binds CXCR2 group.
- Diacylglycerol indirectly activates RASGRP2.
- RASGRP2 activates RAP1A/RAP1B.
- RAP1A/RAP1B indirectly activates CDC42/129520729 [CDC42].
- Calcium cation indirectly activates RASGRP2.
- Calcium cation activates PRKCB/PRKCD.

[Genes]
- GRK7 (129507096): rhodopsin kinase [K00909; EC 2.7.11.14]
- GRK1 (129516674): rhodopsin kinase [K00909; EC 2.7.11.14]
- GRK2 (129502957): beta-adrenergic-receptor kinase [K00910; EC 2.7.11.15]
- GRK3 (129507881): beta-adrenergic-receptor kinase [K00910; EC 2.7.11.15]
- PIK3CD (129496789): phosphatidylinositol 4,5-bisphosphate 3-kinase catalytic subunit delta isoform isoform X1 [K00922; EC 2.7.1.153]
- PIK3CA (129498637): phosphatidylinositol 4,5-bisphosphate 3-kinase catalytic subunit alpha isoform [K00922; EC 2.7.1.153]
- PIK3CB (129507069): phosphatidylinositol 4,5-bisphosphate 3-kinase catalytic subunit beta isoform [K00922; EC 2.7.1.153]
- PLCG1 (129493567): 1-phosphatidylinositol 4,5-bisphosphate phosphodiesterase gamma-1 isoform X1 [K01116; EC 3.1.4.11]
- BAD (129503119): bcl2-associated agonist of cell death [K02158]
- NFKB1 (129521190): nuclear factor NF-kappa-B p105 subunit isoform X1 [K02580]
- NFKBIB (129499646): NF-kappa-B inhibitor beta [K02581]
- PIK3R1 (129513452): phosphatidylinositol 3-kinase regulatory subunit alpha isoform X1 [K02649]
- PIK3R3 (129520803): phosphatidylinositol 3-kinase regulatory subunit gamma isoform X1 [K02649]
- PIK3R2 (129522073): phosphatidylinositol 3-kinase regulatory subunit beta [K02649]
- HRAS (129494224): GTPase HRas isoform X1 [K02833]
- GSK3B (129503652): glycogen synthase kinase-3 beta isoform X1 [K03083; EC 2.7.11.26]
- SOS2 (129496132): son of sevenless homolog 2 [K03099]
- SOS1 (129510881): son of sevenless homolog 1 isoform X1 [K03099]
- 129522942: C-X-C chemokine receptor type 2-like [K04175]
- CCR1 (129521943): C-C chemokine receptor type 1 [K04176]
- CCR2 (129521882): C-C chemokine receptor type 2 [K04177]
- CCR3 (129522365): C-C chemokine receptor type 3 [K04178]
- CCR4 (129506925): C-C chemokine receptor type 4 [K04179]
- CCR5 (129521913): C-C chemokine receptor type 5 isoform X1 [K04180]
- CCR6 (129500564): C-C chemokine receptor type 6 [K04181]
- CCR7 (129514468): C-C chemokine receptor type 7 [K04182]
- CCR8 (129507108): C-C chemokine receptor type 8 [K04183]
- CCR9 (129521418): C-C chemokine receptor type 9 [K04184]
- CCR10 (129510454): C-C chemokine receptor type 10 [K04185]
- CXCR3 (129517934): C-X-C chemokine receptor type 3 [K04188]
- 129495495: C-X-C chemokine receptor type 4 [K04189]
- 129513052: C-X-C chemokine receptor type 4-like [K04189]
- 129514745: C-X-C chemokine receptor type 4-like [K04189]
- CXCR5 (129496558): C-X-C chemokine receptor type 5 isoform X1 [K04190]
- CXCR6 (129521423): C-X-C chemokine receptor type 6 [K04191]
- CX3CR1 (129506885): CX3C chemokine receptor 1 [K04192]
- XCR1 (129521424): chemokine XC receptor 1 [K04193]
- PARD3 (129499040): partitioning defective 3 homolog isoform X1 [K04237]
- PRKACB (129519960): cAMP-dependent protein kinase catalytic subunit beta isoform X1 [K04345; EC 2.7.11.11]
- PRKACA (129521768): cAMP-dependent protein kinase catalytic subunit alpha isoform X1 [K04345; EC 2.7.11.11]
- GNG12 (129519244): guanine nucleotide-binding protein G(I)/G(S)/G(O) subunit gamma-12 [K04347]
- GNG14 (129521436): putative guanine nucleotide-binding protein G(I)/G(S)/G(O) subunit gamma-14 [K04347]
- RAP1A (129501387): ras-related protein Rap-1A [K04353]
- GRB2 (129511906): growth factor receptor-bound protein 2 [K04364]
- BRAF (129515848): serine/threonine-protein kinase B-raf isoform X1 [K04365; EC 2.7.11.1]
- RAF1 (129522592): RAF proto-oncogene serine/threonine-protein kinase isoform X1 [K04366; EC 2.7.11.1]
- MAP2K1 (129506345): dual specificity mitogen-activated protein kinase kinase 1 [K04368; EC 2.7.12.2]
- 129502349: mitogen-activated protein kinase 1/3 [K04371; EC 2.7.11.24]
- MAPK1 (129507918): mitogen-activated protein kinase 1 [K04371; EC 2.7.11.24]
- MAPK3 (129519082): mitogen-activated protein kinase 3 [K04371; EC 2.7.11.24]
- RAC1 (129519689): ras-related C3 botulinum toxin substrate 1 isoform X1 [K04392]
- CDC42 (129514007): cell division control protein 42 homolog isoform X1 [K04393]
- 129520729: cell division control protein 42 homolog [K04393]
- PAK1 (129506775): serine/threonine-protein kinase PAK 1 [K04409; EC 2.7.11.1]
- CRKL (129508118): crk-like protein [K04438]
- CRK (129513703): adapter molecule crk isoform X1 [K04438]
- ARRB2 (129497145): beta-arrestin-2 isoform X1 [K04439]
- ARRB1 (129506668): beta-arrestin-1 isoform X1 [K04439]
- JAK2 (129499911): tyrosine-protein kinase JAK2 [K04447; EC 2.7.10.2]
- AKT1 (129495892): RAC-alpha serine/threonine-protein kinase [K04456; EC 2.7.11.1]
- AKT2 (129499851): RAC-beta serine/threonine-protein kinase isoform X1 [K04456; EC 2.7.11.1]
- AKT3 (129508823): RAC-gamma serine/threonine-protein kinase [K04456; EC 2.7.11.1]
- 129514778: RAC serine/threonine-protein kinase [K04456; EC 2.7.11.1]
- 129517633: RAC serine/threonine-protein kinase [K04456; EC 2.7.11.1]
- CHUK (129493669): inhibitor of nuclear factor kappa-B kinase subunit alpha isoform X1 [K04467; EC 2.7.11.10]
- RHOA (129521354): transforming protein RhoA [K04513]
- ROCK1 (129508826): rho-associated protein kinase 1 isoform X1 [K04514; EC 2.7.11.39]
- GNB1 (129497735): guanine nucleotide-binding protein G(I)/G(S)/G(T) subunit beta-1 [K04536]
- GNB2 (129520313): guanine nucleotide-binding protein G(I)/G(S)/G(T) subunit beta-2 [K04537]
- GNB4 (129498348): guanine nucleotide-binding protein subunit beta-4 [K04538]
- GNB5 (129506463): guanine nucleotide-binding protein subunit beta-5 isoform X1 [K04539]
- GNG3 (129501173): guanine nucleotide-binding protein G(I)/G(S)/G(O) subunit gamma-3 [K04540]
- GNG4 (129499161): guanine nucleotide-binding protein G(I)/G(S)/G(O) subunit gamma-4 isoform X1 [K04541]
- GNG5 (129520219): guanine nucleotide-binding protein G(I)/G(S)/G(O) subunit gamma-5 [K04542]
- 129520847: guanine nucleotide-binding protein G(I)/G(S)/G(O) subunit gamma-5-like [K04542]
- GNG7 (129522362): guanine nucleotide-binding protein G(I)/G(S)/G(O) subunit gamma-7 [K04543]
- GNG8 (129499702): guanine nucleotide-binding protein G(I)/G(S)/G(O) subunit gamma-8 [K04544]
- GNG10 (129494664): guanine nucleotide-binding protein G(I)/G(S)/G(O) subunit gamma-10 [K04545]
- GNG11 (129498223): guanine nucleotide-binding protein G(I)/G(S)/G(O) subunit gamma-11 [K04546]
- GNG13 (129519415): guanine nucleotide-binding protein G(I)/G(S)/G(O) subunit gamma-13 [K04547]
- GNGT1 (129498294): guanine nucleotide-binding protein G(T) subunit gamma-T1 [K04548]
- GNGT2 (129512848): guanine nucleotide-binding protein G(I)/G(S)/G(O) subunit gamma-T2 [K04549]
- GNAI1 (129494269): guanine nucleotide-binding protein G(i) subunit alpha-1 [K04630]
- GNAI3 (129519569): guanine nucleotide-binding protein G(i) subunit alpha-3 [K04630]
- GNAI2 (129522106): guanine nucleotide-binding protein G(i) subunit alpha-2 [K04630]
- GNAQ (129500644): guanine nucleotide-binding protein G(q) subunit alpha [K04634]
- STAT3 (129506479): signal transducer and activator of transcription 3 isoform X1 [K04692]
- NFKBIA (129499457): NF-kappa-B inhibitor alpha [K04734]
- RELA (129503049): transcription factor p65 isoform X1 [K04735]
- CXCR2 (129522941): C-X-C chemokine receptor type 2 [K05050]
- 129509929: C-C motif chemokine 3 [K05408]
- 129513937: C-C motif chemokine 3 [K05408]
- CXCL9 (129501743): C-X-C motif chemokine 9 [K05416]
- 129519109: C-X-C motif chemokine 1/2/3 [K05505]
- 129520159: C-X-C motif chemokine 1/2/3 [K05505]
- 129520255: C-X-C motif chemokine 1/2/3 [K05505]
- 129519499: C-X-C motif chemokine 5/6 [K05506]
- 129508999: C motif chemokine [K05507]
- CX3CL1 (129514274): C-X3-C motif chemokine 1 [K05508]
- 129514437: C-C motif chemokine 7 [K05509]
- 129516173: C-C motif chemokine 15/23 [K05511]
- CCL19 (129494792): C-C motif chemokine 19 [K05512]
- CCL28 (129509668): C-C motif chemokine 28 [K05513]
- CCL1 (129523304): C-C motif chemokine 1 [K05514]
- SRC (129494438): proto-oncogene tyrosine-protein kinase Src [K05704; EC 2.7.10.2]
- PTK2 (129502645): focal adhesion kinase 1 isoform X1 [K05725; EC 2.7.10.2]
- BCAR1 (129497226): breast cancer anti-estrogen resistance protein 1 isoform X1 [K05726]
- VAV2 (129506552): guanine nucleotide exchange factor VAV2 isoform X1 [K05730]
- VAV3 (129519437): guanine nucleotide exchange factor VAV3 [K05730]
- VAV1 (129521483): proto-oncogene vav isoform X1 [K05730]
- TIAM1 (129501991): rho guanine nucleotide exchange factor TIAM1 [K05731]
- WAS (129518251): actin nucleation-promoting factor WAS isoform X1 [K05747]
- PXN (129507741): paxillin isoform X1 [K05760]
- LYN (129505366): tyrosine-protein kinase Lyn isoform X1 [K05854; EC 2.7.10.2]
- PLCB1 (129496894): 1-phosphatidylinositol 4,5-bisphosphate phosphodiesterase beta-1 isoform X1 [K05858; EC 3.1.4.11]
- PLCB4 (129497646): 1-phosphatidylinositol 4,5-bisphosphate phosphodiesterase beta-4 isoform X1 [K05858; EC 3.1.4.11]
- PLCB3 (129500550): 1-phosphatidylinositol 4,5-bisphosphate phosphodiesterase beta-3 [K05858; EC 3.1.4.11]
- PLCB2 (129504276): 1-phosphatidylinositol 4,5-bisphosphate phosphodiesterase beta-2 isoform X1 [K05858; EC 3.1.4.11]
- PLCG2 (129497753): 1-phosphatidylinositol 4,5-bisphosphate phosphodiesterase gamma-2 [K05859; EC 3.1.4.11]
- PTK2B (129523357): protein-tyrosine kinase 2-beta isoform X1 [K05871; EC 2.7.10.2]
- PRKCD (129522341): protein kinase C delta type isoform X1 [K06068; EC 2.7.11.13]
- SHC1 (129508769): SHC-transforming protein 1 isoform X1 [K06279]
- IKBKB (129515857): inhibitor of nuclear factor kappa-B kinase subunit beta isoform X1 [K07209; EC 2.7.11.10]
- IKBKG (129517602): NF-kappa-B essential modulator isoform X1 [K07210]
- ITK (129509629): IL2-inducible T-cell kinase [K07363; EC 2.7.10.2]
- GNB3 (129503454): guanine nucleotide-binding protein G(I)/G(S)/G(T) subunit beta-3 [K07825]
- GNG2 (129496421): guanine nucleotide-binding protein G(I)/G(S)/G(O) subunit gamma-2 [K07826]
- KRAS (129505561): GTPase KRas isoform X1 [K07827]
- NRAS (129501466): GTPase NRas [K07828]
- RAP1B (129511430): ras-related protein Rap-1b [K07836]
- RAC2 (129511656): ras-related C3 botulinum toxin substrate 2 isoform X1 [K07860]
- RAC3 (129513923): ras-related C3 botulinum toxin substrate 3 isoform X1 [K07861]
- NCF1 (129519543): neutrophil cytosol factor 1 [K08011]
- 129515724: adenylate cyclase 1 [K08041; EC 4.6.1.1]
- 129516202: adenylate cyclase 1 [K08041; EC 4.6.1.1]
- ADCY2 (129498939): adenylate cyclase type 2 [K08042; EC 4.6.1.1]
- ADCY3 (129510932): adenylate cyclase type 3 [K08043; EC 4.6.1.1]
- ADCY4 (129499511): adenylate cyclase type 4 isoform X1 [K08044; EC 4.6.1.1]
- ADCY5 (129503910): adenylate cyclase type 5 [K08045; EC 4.6.1.1]
- ADCY6 (129517234): adenylate cyclase type 6 isoform X1 [K08046; EC 4.6.1.1]
- ADCY7 (129513386): adenylate cyclase type 7 isoform X1 [K08047; EC 4.6.1.1]
- ADCY8 (129502672): adenylate cyclase type 8 [K08048; EC 4.6.1.1]
- ADCY9 (129519450): adenylate cyclase type 9 [K08049; EC 4.6.1.1]
- GRK6 (129509920): G protein-coupled receptor kinase [K08291; EC 2.7.11.16]
- GRK4 (129510129): G protein-coupled receptor kinase [K08291; EC 2.7.11.16]
- GRK5 (129523388): G protein-coupled receptor kinase [K08291; EC 2.7.11.16]
- GSK3A (129500267): glycogen synthase kinase 3 alpha [K08822; EC 2.7.11.26]
- FGR (129513258): tyrosine-protein kinase Fgr [K08891; EC 2.7.10.2]
- HCK (129495206): tyrosine-protein kinase HCK [K08893; EC 2.7.10.2]
- FOXO3 (129513018): forkhead box protein O3 isoform X1 [K09408]
- 129520484: platelet basic protein [K10029]
- CXCL8 (129520383): interleukin-8 [K10030]
- CXCL12 (129522889): stromal cell-derived factor 1 isoform X1 [K10031]
- CXCL13 (129501852): C-X-C motif chemokine 13 [K10032]
- 129501855: C-X-C motif chemokine 13 [K10032]
- CXCL14 (129494949): C-X-C motif chemokine 14 [K10033]
- CXCL16 (129497842): C-X-C motif chemokine 16 [K10035]
- JAK3 (129521365): tyrosine-protein kinase JAK3 isoform X1 [K11218; EC 2.7.10.2]
- STAT1 (129522804): signal transducer and activator of transcription 1-alpha/beta [K11220]
- STAT2 (129511791): signal transducer and activator of transcription 2 isoform X1 [K11221]
- 129508314: signal transducer and activator of transcription 5B isoform X1 [K11224]
- RASGRP2 (129503115): RAS guanyl-releasing protein 2 isoform X1 [K12361]
- PREX1 (129495787): phosphatidylinositol-3,4,5-trisphosphate-dependent Rac exchanger 1 protein [K12365]
- ELMO1 (129502894): engulfment and cell motility protein 1 isoform X1 [K12366]
- DOCK2 (129509971): dedicator of cytokinesis protein 2 [K12367]
- CCL5 (129516189): C-C motif chemokine 5 isoform X1 [K12499]
- CXCL10 (129501825): C-X-C motif chemokine 10 [K12671]
- CXCL11 (129501865): C-X-C motif chemokine 11 [K12672]
- 129514367: C-C motif chemokine 4 [K12964]
- CCL25 (129521490): C-C motif chemokine 25 [K13072]
- 129511180: C-C motif chemokine 2 [K14624]
- CCL20 (129493885): C-C motif chemokine 20 [K14625]
- CCL21 (129494790): C-C motif chemokine 21 [K16062]
- 129512944: C-C motif chemokine 13 [K16595]
- 129512635: C-C motif chemokine 8 [K16596]
- CCL27 (129494791): C-C motif chemokine 27 [K16598]
- 129494793: C-C motif chemokine 27 [K16598]
- ROCK2 (129510900): rho-associated protein kinase 2 isoform X1 [K17388; EC 2.7.11.39]
- SHC2 (129522289): SHC-transforming protein 2 [K17447]
- SHC3 (129500459): SHC-transforming protein 3 isoform X1 [K17448]
- SHC4 (129506392): SHC-transforming protein 4 [K17449]
- PRKCZ (129497722): protein kinase C zeta type isoform X1 [K18952; EC 2.7.11.13]
- PRKCB (129519978): protein kinase C beta type isoform X1 [K19662; EC 2.7.11.13]
- CCL17 (129513373): C-C motif chemokine 17 [K21083]
- 129516164: C-C motif chemokine 14 [K21092]
- CCL16 (129516157): C-C motif chemokine 16 [K21093]
- CCL22 (129513973): C-C motif chemokine 22 [K21095]
- CCL26 (129519246): C-C motif chemokine 26 [K21096]
- CCL24 (129519747): C-C motif chemokine 24 [K21097]
- PIK3CG (129494039): phosphatidylinositol 4,5-bisphosphate 3-kinase catalytic subunit gamma isoform [K21289; EC 2.7.1.153]
- PIK3R6 (129496567): phosphoinositide 3-kinase regulatory subunit 6 isoform X1 [K21290]
- PIK3R5 (129497926): phosphoinositide 3-kinase regulatory subunit 5 isoform X1 [K21290]

This pathway is Chemokine signaling pathway - Nyctereutes procyonoides (raccoon dog).
KEGG pathway npo04062
Class: Organismal Systems > Immune system
